Simonsiella muelleri ATCC 29453

Carbohydrate-active enzymes of this genome, by CAZy family (locus or protein name [GenBank protein]).
Taxonomy ID: 641147
Lineage: cellular organisms; Bacteria; Pseudomonadati; Pseudomonadota; Betaproteobacteria; Neisseriales; Neisseriaceae; Simonsiella; Simonsiella muelleri
Glycoside Hydrolases (GH) in 14 proteins; GlycosylTransferases (GT) in 23 proteins; Carbohydrate Esterases (CE) in 1 proteins; Carbohydrate-Binding Modules (CBM) in 6 proteins

GH3
  BWP33_04215 [AUX62545.1]
GH19
  BWP33_08805 [AUX61892.1]
  BWP33_02635 [AUX60831.1]
  BWP33_10790 [AUX62245.1]
GH23
  BWP33_06510 [AUX61490.1]
  BWP33_03735 [AUX61013.1]
GH23+CBM50
  BWP33_05960 [AUX61395.1]
GH24
  BWP33_08930 [AUX61914.1]
GH65
  BWP33_09200 (fragment) [AUX61955.1]
GH102
  BWP33_03465 [AUX60968.1]
GH103
  BWP33_04450 [AUX61132.1]
GHnc
  BWP33_03810 [AUX61026.1]
  BWP33_09930 [AUX62085.1]
GT2
  BWP33_01910 [AUX60704.1]
  BWP33_10000 [AUX62099.1]
  BWP33_01130 [AUX60573.1]
  BWP33_06205 [AUX61437.1]
GT4
  BWP33_01845 [AUX60693.1]
  BWP33_01840 [AUX60692.1]
  BWP33_01865 (fragment) [AUX60697.1]
GT9
  BWP33_01140 [AUX60575.1]
  BWP33_11360 [AUX62337.1]
  BWP33_10265 [AUX62148.1]
GT19
  BWP33_12105 [AUX62464.1]
GT28
  BWP33_05580 [AUX61330.1]
GT30
  BWP33_01105 [AUX60569.1]
GT32
  BWP33_10465 [AUX62185.1]
GT35
  BWP33_00555 [AUX60470.1]
GT51
  BWP33_10480 [AUX62188.1]
GT52
  BWP33_01915 [AUX62520.1]
  BWP33_01870 [AUX60698.1]
GT104
  BWP33_00715 [AUX60499.1]
GT111
  BWP33_01120 [AUX60571.1]
GT119
  BWP33_05585 [AUX61331.1]
  BWP33_06060 [AUX61414.1]
GTnc
  BWP33_01905 [AUX60703.1]
CE11
  BWP33_11205 [AUX62310.1]
CBM48+GH13
  BWP33_04160 [AUX61081.1]
CBM50
  BWP33_06905 [AUX62586.1]
  BWP33_02155 [AUX60747.1]
  BWP33_12115 [AUX62466.1]
  BWP33_08175 [AUX61777.1]